A KEGG organism pathway
Organism: Leisingera sp. NJS204 (Prokaryotes > Bacteria > Alphaproteobacteria > Leisingera)
Genes are placed on KEGG's reference pathway by orthology. The organism may not use every step.

Reactions
- L-Selenocysteine => L-Alanine + Hydrogen selenide. L-Selenocysteine + Reduced acceptor <=> Hydrogen selenide + L-Alanine + Acceptor (R03599, EC 4.4.1.16). Catalysed by cysteine desulfurase / selenocysteine lyase: ETW24_09550, ETW24_20985.
- Hydrogen selenide => Selenophosphoric acid. ATP + Hydrogen selenide + H2O <=> AMP + Selenophosphoric acid + Orthophosphate (R03595, EC 2.7.9.3). Catalysed by selenide, water dikinase: selD (ETW24_08325).
- Selenate => Adenylyl selenate. ATP + Selenate <=> Diphosphate + Adenylyl selenate (R04929, EC 2.7.7.4). Catalysed by sulfate adenylyltransferase: ETW24_06130.
- Se-Methyl-L-selenocysteine => Methaneselenol. Se-Methyl-L-selenocysteine + H2O <=> Pyruvate + Ammonia + Methaneselenol (R09366, EC 4.4.1.1). Catalysed by cystathionine gamma-lyase: ETW24_20950.
- L-Selenocystathionine => Selenohomocysteine. L-Selenocystathionine + H2O <=> Selenohomocysteine + Ammonia + Pyruvate (R04941, EC 4.4.1.13). Catalysed by cysteine-S-conjugate beta-lyase: ETW24_00665.
- Selenohomocysteine => L-Selenomethionine. Selenohomocysteine + 5-Methyltetrahydropteroyltri-L-glutamate <=> L-Selenomethionine + Tetrahydropteroyltri-L-glutamate (R09365, EC 2.1.1.13). Catalysed by 5-methyltetrahydrofolate--homocysteine methyltransferase: bmt (ETW24_11240), ETW24_09920.
- L-Selenomethionine => Methaneselenol. L-Selenomethionine + H2O <=> Methaneselenol + Ammonia + 2-Oxobutanoate (R04770, EC 4.4.1.1, 4.4.1.11). Catalysed by cystathionine gamma-lyase: ETW24_20950; methionine-gamma-lyase: ETW24_21475.
- L-Selenomethionine => Selenomethionyl-tRNA(Met). ATP + L-Selenomethionine + tRNA(Met) <=> AMP + Diphosphate + Selenomethionyl-tRNA(Met) (R04773, EC 6.1.1.10). Catalysed by methionyl-tRNA synthetase: ETW24_14010.
- Selenite => Hydrogen selenide. Hydrogen selenide + 3 NADP+ + 3 H2O <=> Selenite + 3 NADPH + 5 H+ (R03596, EC 1.8.1.9). Catalysed by thioredoxin reductase (NADPH): trxB (ETW24_06150).
- Methylselenic acid => Methaneselenol. 2 NADPH + 2 H+ + Methylselenic acid <=> 2 NADP+ + 2 H2O + Methaneselenol (R09372, EC 1.8.1.9). Catalysed by thioredoxin reductase (NADPH): trxB.

Name of this pathway: Selenocompound metabolism - Leisingera sp. NJS204
KEGG pathway lej00450
Class: Metabolism > Metabolism of other amino acids
